L-tyrosine biosynthesis III

Organism: Oryza nivara
Source: OnivaraCyc enzyme list, placed on PMN pathways by enzyme name (computationally predicted pathway/genome database)

Steps:
1. chorismate => prephenate (EC 5.4.99.5; CHORISMATEMUT-RXN)
   enzyme: chorismate mutase, encoded by ONIVA01G36340, ONIVA02G07140, ONIVA12G15130, ONIVA08G17760
2. prephenate + L-aspartate <=> L-arogenate + oxaloacetate (EC 2.6.1.78; PREPHENATE-ASP-TRANSAMINE-RXN)
   no enzyme is linked to this step in the database
3. prephenate + L-glutamate <=> L-arogenate + 2-oxoglutarate (EC 2.6.1.79; PREPHENATE-TRANSAMINE-RXN)
   no enzyme is linked to this step in the database
   follows step 1
4. L-arogenate + NAD+ => L-tyrosine + CO2 + NADH (EC 1.3.1.43; CYCLOHEXADIENYL-DEHYDROGENASE-RXN)
   enzyme: arogenate dehydrogenase, encoded by ONIVA06G29560, ONIVA06G29580, ONIVA06G21090
   follows step 2

Genes (7): ONIVA01G36340, ONIVA02G07140, ONIVA12G15130, ONIVA08G17760, ONIVA06G29560, ONIVA06G29580, ONIVA06G21090

Identifier: PWY-6120
Pathway class: L-tyrosine Biosynthesis
Expected taxonomic range: Embryophyta; Fungi; Bacteria
References: PMID 12354106, 4206476, 4379953, 15171683, 2590341

Summary (from the reference record of this pathway):
General Background The three aromatic amino acids, L-tryptophan, L-tyrosine, and L-phenylalanine, derived from the common precursor chorismate, are constituents of proteins, and precursors of many plant secondary metabolites. Two steps are required for conversion of prephenate to L-tyrosine: a dehydrogenation/decarboxylation and a transamination. Two possible routes for this conversion are known. In the route described in tyrosine biosynthesis I the decarboxylation occurs first, resulting in the intermediate 4-hydroxyphenylpyruvate, followed by a transamination to L-tyrosine. In the second route, described here, transamination occurs first, resulting in formation of L-arogenate, which is subsequently decarboxylated to L-tyrosine. While the first route has been confirmed in many microorganisms, including E.coli and yeast, some other bacteria, including cyanobacteria, as well as many plants, employ the arogenate route [PMID 4206476, 3298985]. The two routes have been reported to co-exist in many microorganisms. In addition, the 4-hydroxyphenylpyruvate route cannot be completely ruled out for plants based on these facts: 1) early studies detected prephenate dehydrogenase activity in mung bean shoots [PMID 4379953]. 2) the Arabidopsis arogenate dehydrogenase TyrAAT2 presents a weak prephenate dehydrogenase activity [PMID 12354106], even though the high Km for prephenate and low specific activity of prephenate dehydrogenase reaction indicates the reaction is unlikely physiologically significant. Two types of arogenate dehydrogenase are known, that utilze either NADP+ or NAD+. These two types are described by the pathways tyrosine biosynthesis II and tyrosine biosynthesis III, respectively. About This Pathway The two key reactions in this pathway are catalyzed by the enzymes prephenate aminotransferase and arogenate dehydrogenase, respectively. Arogenate is the branch-point and the immediate precursor for the synthesis of both tyrosine and phenylalanine. Arogenate dehydrogenase is the key enzyme channeling arogenate towards tyrosine synthesis. Its activity is strongly feedback inhibited by tyrosine. The Arabidopsis arogenate dehydrogenase [PMID 12354106], as well as the enzyme from the cyanobacterium Synechocystis sp. PCC 6803 [PMID 15171683], are strictly NADP-dependent (see tyrosine biosynthesis II). The enzymes from maize and the actinobacterium Actinoplanes missouriensis [PMID 2590341] are strictly NAD-dependent.
